A KEGG organism pathway
Organism: Vibrio pomeroyi YSX02
Projected from a reference pathway through KEGG orthologs, so not all of it need apply to this organism.
Only part of this genome's gene assignments is listed here.

Reactions
  Benzoylacetyl-CoA => Acetyl-CoA + Benzoyl-CoA. Benzoylacetyl-CoA + CoA <=> Benzoyl-CoA + Acetyl-CoA (R05506, EC 2.3.1.16). Catalysed by acetyl-CoA acyltransferase: fadA (L0992_00080), fadI (L0992_04455).

The pathway described above: Ethylbenzene degradation - Vibrio pomeroyi YSX02
KEGG pathway vpx00642
Class: Metabolism > Xenobiotics biodegradation and metabolism
